A KEGG organism pathway
Organism: Pseudanabaenococcus habilitatus (Prokaryotes > Bacteria > Cyanobacteriota > Pseudanabaenococcus)
Derived from the reference map by orthology, which does not show that the pathway is active here.

[Reaction sequence 1]
1. Nitrate => Nitrite. Nitrite + H2O + 2 Oxidized ferredoxin <=> Nitrate + 2 Reduced ferredoxin (R00791, EC 1.7.7.2). Catalysed by ferredoxin-nitrate reductase: Syn7502_00091.
2. Nitrite => Ammonia. Ammonia + 2 H2O + 6 Oxidized ferredoxin <=> Nitrite + 6 Reduced ferredoxin + 6 H+ (R00790, EC 1.7.7.1). Catalysed by ferredoxin-nitrite reductase: Syn7502_00096, Syn7502_02117.

[Further reactions]
Ammonia => L-Glutamine. ATP + L-Glutamate + Ammonia <=> ADP + Orthophosphate + L-Glutamine (R00253, EC 6.3.1.2). Catalysed by glutamine synthetase: Syn7502_01954, Syn7502_02094, Syn7502_02187, Syn7502_02925.
L-Glutamine => L-Glutamate. 2 L-Glutamate + 2 Oxidized ferredoxin <=> L-Glutamine + 2-Oxoglutarate + 2 Reduced ferredoxin + 2 H+ (R00021, EC 1.4.7.1). Catalysed by glutamate synthase (ferredoxin): Syn7502_00626.
CO2 => HCO3-. HCO3- + H+ <=> CO2 + H2O (R10092, EC 4.2.1.1). Catalysed by carbonic anhydrase: Syn7502_02430.
HCO3- + Cyanate => Carbamate. Cyanate + H+ + HCO3- <=> CO2 + Carbamate (R03546, EC 4.2.1.104). Catalysed by cyanate lyase: Syn7502_01753.

[Other genes on the map]
Syn7502_00095: ABC-type nitrate/sulfonate/bicarbonate transport system, periplasmic component [K15576]
Syn7502_01750: ABC-type nitrate/sulfonate/bicarbonate transport system, periplasmic component [K15576]
Syn7502_00094: nitrate ABC transporter, permease protein [K15577]
Syn7502_00092: nitrate transport ATP-binding subunits C and D [K15578; EC 7.3.2.4]
Syn7502_01752: nitrate transport ATP-binding subunits C and D [K15578; EC 7.3.2.4]
Syn7502_00093: nitrate transport ATP-binding subunits C and D [K15579]

This pathway is Nitrogen metabolism - Pseudanabaenococcus habilitatus.
KEGG pathway synp00910
Class: Metabolism > Energy metabolism

[Modules complete in this genome]
Assimilatory nitrate reduction, nitrate => ammonia (M00531)
